MapMan bin: Protein biosynthesis > ribosome biogenesis > small ribosomal subunit (SSU) > SSU processome > pre-40S ribosomal subunit nuclear assembly > assembly factor (Rrp9/YAO1)
Species: Glycine max
Database: MapMan bin assignment (PLAZA 5.0)
Identifier: 17.1.3.2.1.8
Parent bin: Protein biosynthesis > ribosome biogenesis > small ribosomal subunit (SSU) > SSU processome > pre-40S ribosomal subunit nuclear assembly

Genes assigned to this bin (2):
- LOC100816732 (U3 snoRNP-associated protein-like EMB2271)
- LOC100804765 (peroxidase C3-like)
